# Mannose type O-glycan biosynthesis - Streptomyces tubbatahanensis
KEGG pathway stub00515
Organism: Streptomyces tubbatahanensis (Prokaryotes > Bacteria > Actinomycetota > Streptomyces)
Projected from a reference pathway through KEGG orthologs, so not all of it need apply to this organism.
Class: Metabolism > Glycan biosynthesis and metabolism

Reactions
  Dolichyl phosphate D-mannose + [Protein]-L-serine => (Man)1 (Ser/Thr)1. Dolichyl phosphate D-mannose + [Protein]-L-serine <=> Dolichyl phosphate + G13027 (R07620, EC 2.4.1.109). Catalysed by dolichyl-phosphate-mannose-protein mannosyltransferase: MMF93_13900.
